Lipopolysaccharide biosynthesis in Gillisia limnaea DSM 15749

Class: Bacterial outer membrane biogenesis. Proteins placed by automatic annotation (unreviewed entries).

Member: 3-deoxy-8-phosphooctulonate synthase (EC 2.5.1.55). Genes: Gilli_1005 (H2BUN5)
  D-arabinose 5-phosphate + phosphoenolpyruvate + H2O = 3-deoxy-alpha-D-manno-2-octulosonate-8-phosphate + phosphate [RHEA:14053]
